Paramixta manurensis PD-1
=========================

Carbohydrate-active enzymes of this genome, by CAZy family (locus or protein name [GenBank protein]).
Taxonomy ID: 2740817
Lineage: cellular organisms; Bacteria; Pseudomonadati; Pseudomonadota; Gammaproteobacteria; Enterobacterales; Erwiniaceae; Paramixta
Glycoside Hydrolases (GH) in 48 proteins; GlycosylTransferases (GT) in 40 proteins; Carbohydrate Esterases (CE) in 4 proteins; Carbohydrate-Binding Modules (CBM) in 7 proteins

GH1
  PMPD1_1135 [QKJ86100.1]
  PMPD1_2625 [QKJ87566.1]
  PMPD1_3619 [QKJ88535.1]
GH2
  PMPD1_1148 [QKJ86113.1]
GH3
  PMPD1_1529 [QKJ86484.1]
  PMPD1_1838 [QKJ86788.1]
GH4
  PMPD1_0540 [QKJ85515.1]
GH8
  PMPD1_0145 [QKJ85128.1]
GH13
  PMPD1_0542 [QKJ85517.1]
  PMPD1_0369 [QKJ85349.1]
  PMPD1_1482 [QKJ86438.1]
  PMPD1_2619 [QKJ87560.1]
GH15
  PMPD1_1516 [QKJ86472.1]
GH19
  PMPD1_2223 [QKJ87168.1]
  PMPD1_1728 [QKJ86678.1]
GH20
  PMPD1_1429 [QKJ86386.1]
  PMPD1_0543 [QKJ85518.1]
GH23
  PMPD1_1363 [QKJ86322.1]
  PMPD1_1878 [QKJ86828.1]
  PMPD1_0785 [QKJ85757.1]
  PMPD1_3079 [QKJ88012.1]
  PMPD1_3669 [QKJ88584.1]
  PMPD1_3327 [QKJ88250.1]
GH23+CBM50+CBM50
  PMPD1_0983 [QKJ85951.1]
GH24
  PMPD1_0714 [QKJ85686.1]
  PMPD1_3099 [QKJ88032.1]
  PMPD1_4380 [QKJ89278.1]
  PMPD1_2478 [QKJ87420.1]
GH33
  PMPD1_3076 [QKJ88009.1]
GH37
  PMPD1_1883 [QKJ86833.1]
GH73
  PMPD1_0729 [QKJ85701.1]
  PMPD1_1814 [QKJ86764.1]
GH77
  PMPD1_0304 [QKJ85285.1]
GH88
  PMPD1_2586 [QKJ87527.1]
  PMPD1_1970 [QKJ86919.1]
GH102
  PMPD1_3562 [QKJ88479.1]
GH103
  PMPD1_3443 [QKJ88360.1]
  PMPD1_2404 [QKJ87348.1]
GH186
  PMPD1_1783 [QKJ86733.1]
  PMPD1_2985 [QKJ87918.1]
GHnc
  PMPD1_2844 [QKJ87781.1]
  PMPD1_1362 (fragment) [QKJ86321.1]
  PMPD1_4417 [QKJ89315.1]
  PMPD1_1829 [QKJ86779.1]
GT2
  PMPD1_1784 [QKJ86734.1]
  PMPD1_2828 [QKJ87765.1]
  PMPD1_2841 [QKJ87778.1]
  PMPD1_0141 [QKJ85124.1]
  PMPD1_2850 [QKJ87787.1]
  PMPD1_1765 [QKJ86715.1]
GT2+GTnc
  PMPD1_0643 (fragment) [QKJ85615.1]
GT4
  PMPD1_2849 [QKJ87786.1]
  PMPD1_4154 [QKJ89058.1]
  PMPD1_2848 [QKJ87785.1]
GT5
  PMPD1_0296 [QKJ85277.1]
GT8
  PMPD1_4151 [QKJ89055.1]
  PMPD1_2779 (fragment) [QKJ87716.1]
  PMPD1_4152 [QKJ89056.1]
  PMPD1_4149 [QKJ89053.1]
GT9
  PMPD1_4146 [QKJ89050.1]
  PMPD1_4155 [QKJ89059.1]
  PMPD1_4145 [QKJ89049.1]
GT14
  PMPD1_2829 [QKJ87766.1]
GT19
  PMPD1_0958 [QKJ85927.1]
GT20
  PMPD1_2583 [QKJ87524.1]
GT25
  PMPD1_4148 [QKJ89052.1]
GT26
  PMPD1_4258 [QKJ89159.1]
GT28
  PMPD1_0867 [QKJ85838.1]
GT30
  PMPD1_4156 [QKJ89060.1]
GT35
  PMPD1_0303 [QKJ85284.1]
  PMPD1_0297 [QKJ85278.1]
GT51
  PMPD1_0479 [QKJ85456.1]
  PMPD1_0929 [QKJ85898.1]
  PMPD1_0320 [QKJ85300.1]
GT52
  PMPD1_2831 [QKJ87768.1]
GT56
  PMPD1_4260 [QKJ89161.1]
GT81
  PMPD1_2652 [QKJ87593.1]
GT84+GH189+GH94
  PMPD1_1986 [QKJ86935.1]
GT119
  PMPD1_1400 [QKJ86358.1]
  PMPD1_0866 [QKJ85837.1]
GT120
  PMPD1_4259 [QKJ89160.1]
GT121
  PMPD1_4147 [QKJ89051.1]
GT123
  PMPD1_2830 [QKJ87767.1]
CE4
  PMPD1_0991 [QKJ85959.1]
CE9
  PMPD1_1423 [QKJ86380.1]
  PMPD1_0059 [QKJ85047.1]
CE11
  PMPD1_0873 [QKJ85844.1]
CBM48+GH13
  PMPD1_0294 [QKJ85275.1]
  PMPD1_0293 [QKJ85274.1]
CBM50
  PMPD1_3498 [QKJ88415.1]
  PMPD1_2543 [QKJ87485.1]
  PMPD1_1182 [QKJ86147.1]
CBM50+CBM50
  PMPD1_3917 [QKJ88826.1]